2508289.5 (emmamglass/ProbioticsAndWomensHealth): Fatty acid elongation
Organism: Pandoraea commovens
21 reactions and 26 genes.
The model file names no subsystems; reactions are grouped by the subsystem or pathway that their identifiers have in BiGG, VMH, KEGG or MetaCyc, so a group may be only a fragment of its pathway.
Identifiers like pox:MB84_08845 are KEGG genes, often of other species, which seem to stand in for this genome's matching genes.

1. 3-Hydroxyacyl-Coa Dehydrogenase (C16:0), EC 1.1.1.211, 1.1.1.35
   3-Oxopalmitoyl-CoA + NADH + H+ <-> NAD + (S)-3-Hydroxyhexadecanoyl-CoA  (cytosol)
   Genes: pox:MB84_08845 or pspu:NA29_14655 or fgu:SD28_06830 or cbw:RR42_s3042

2. Enoyl-Coa Hydratase (C16:0), EC 4.2.1.17, 4.2.1.74
   (S)-3-Hydroxyhexadecanoyl-CoA <-> (2E)-Hexadecenoyl-CoA + H2O  (cytosol)
   Genes: pspu:NA29_22000 or pspu:NA29_06470 or pspu:NA29_16845 or pspu:NA29_14715 or dex:HWD60_13890 or anx:ACH33_09500 or bof:FQV39_29890 or pspu:NA29_01485 or rbs:RHODOSMS8_01238

3. 3-Hydroxyacyl-Coa Dehydrogenase (C10:0), EC 1.1.1.211, 1.1.1.35
   3-Oxodecanoyl-CoA + NADH + H+ <-> NAD + (S)-Hydroxydecanoyl-CoA  (cytosol)
   Genes: pox:MB84_08845 or pspu:NA29_14655 or fgu:SD28_06830 or cbw:RR42_s3042

4. Enoyl-Coa Hydratase (C10:0), EC 4.2.1.17, 4.2.1.74
   (S)-Hydroxydecanoyl-CoA <-> (2E)-Decenoyl-CoA + H2O  (cytosol)
   Genes: pspu:NA29_22000 or pspu:NA29_06470 or pspu:NA29_16845 or pspu:NA29_14715 or dex:HWD60_13890 or anx:ACH33_09500 or bof:FQV39_29890 or pspu:NA29_01485 or rbs:RHODOSMS8_01238

5. 3-Hydroxyacyl-Coa Dehydrogenase (C12:0), EC 1.1.1.211, 1.1.1.35
   3-Oxododecanoyl-CoA + NADH + H+ <-> NAD + (S)-3-Hydroxydodecanoyl-CoA  (cytosol)
   Genes: pox:MB84_08845 or pspu:NA29_14655 or fgu:SD28_06830 or cbw:RR42_s3042

6. Enoyl-Coa Hydratase (C12:0), EC 4.2.1.17, 4.2.1.74
   (S)-3-Hydroxydodecanoyl-CoA <-> (2E)-Dodecenoyl-CoA + H2O  (cytosol)
   Genes: pspu:NA29_22000 or pspu:NA29_06470 or pspu:NA29_16845 or pspu:NA29_14715 or dex:HWD60_13890 or anx:ACH33_09500 or bof:FQV39_29890 or pspu:NA29_01485 or rbs:RHODOSMS8_01238

7. 3-Hydroxyacyl-Coa Dehydrogenase (C14:0), EC 1.1.1.211, 1.1.1.35
   3-Oxotetradecanoyl-CoA + NADH + H+ <-> NAD + (S)-3-Hydroxytetradecanoyl-CoA  (cytosol)
   Genes: pox:MB84_08845 or pspu:NA29_14655 or fgu:SD28_06830 or cbw:RR42_s3042

8. Enoyl-Coa Hydratase (C14:0), EC 4.2.1.17, 4.2.1.74
   (S)-3-Hydroxytetradecanoyl-CoA <-> (2E)-Tetradecenoyl-CoA + H2O  (cytosol)
   Genes: pspu:NA29_22000 or pspu:NA29_06470 or pspu:NA29_16845 or pspu:NA29_14715 or dex:HWD60_13890 or anx:ACH33_09500 or bof:FQV39_29890 or pspu:NA29_01485 or rbs:RHODOSMS8_01238

9. 3-ketoacyl-CoA thiolase, EC 2.3.1.16
   CoA + 3-Oxododecanoyl-CoA <-> Acetyl-CoA + Decanoyl-CoA  (cytosol)
   Genes: pox:MB84_08850 or pspu:NA29_08000 or pspu:NA29_01495 or pox:MB84_16670

10. Acetyl-Coa C-Acyltransferase, Putative / 3-Ketoacyl-Coa Thiolase, Putative, EC 2.3.1.16, 2.3.1.9
   Butyryl-CoA + Acetyl-CoA <-> 3-Oxohexanoyl-CoA + CoA  (cytosol)
   Genes: pspu:NA29_14505 or pspu:NA29_04855 or pspu:NA29_14175 or pox:MB84_08850 or pspu:NA29_08000 or pspu:NA29_01495 or pox:MB84_18795 or pox:MB84_06670 or pox:MB84_16670 or pspu:NA29_23450

11. 3-Hydroxyacyl-Coa Dehydrogenase (C6:0), EC 1.1.1.211, 1.1.1.35
   NADH + H+ + 3-Oxohexanoyl-CoA <-> NAD + (S)-Hydroxyhexanoyl-CoA  (cytosol)
   Genes: pox:MB84_08845 or pspu:NA29_14655 or fgu:SD28_06830 or cbw:RR42_s3042

12. Enoyl-Coa Hydratase (C6:0), EC 4.2.1.-, 4.2.1.17, 4.2.1.74
   (S)-Hydroxyhexanoyl-CoA <-> (2E)-Hexenoyl-CoA + H2O  (cytosol)
   Genes: pspu:NA29_22000 or pspu:NA29_06470 or pspu:NA29_16845 or pspu:NA29_14715 or dex:HWD60_13890 or anx:ACH33_09500 or bof:FQV39_29890 or pspu:NA29_01485 or rbs:RHODOSMS8_01238

13. 3-ketoacyl-CoA thiolase, EC 2.3.1.155, 2.3.1.16
   CoA + 3-Oxopalmitoyl-CoA <-> Acetyl-CoA + Myristoyl-CoA  (cytosol)
   Genes: pox:MB84_08850 or pspu:NA29_08000 or pspu:NA29_01495 or pox:MB84_16670

14. Acetyl-Coa C-Acyltransferase, Putative / 3-Ketoacyl-Coa Thiolase, Putative, EC 2.3.1.16
   Acetyl-CoA + Hexanoyl-CoA <-> CoA + 3-Oxooctanoyl-CoA  (cytosol)
   Genes: pox:MB84_08850 or pspu:NA29_08000 or pspu:NA29_01495 or pox:MB84_16670

15. 3-Hydroxyacyl-Coa Dehydrogenase (C8:0), EC 1.1.1.211, 1.1.1.35
   3-Oxooctanoyl-CoA + NADH + H+ <-> NAD + (S)-Hydroxyoctanoyl-CoA  (cytosol)
   Genes: pox:MB84_08845 or pspu:NA29_14655 or fgu:SD28_06830 or cbw:RR42_s3042

16. Enoyl-Coa Hydratase (C8:0), EC 4.2.1.17, 4.2.1.74
   (S)-Hydroxyoctanoyl-CoA <-> (2E)-Octenoyl-CoA + H2O  (cytosol)
   Genes: pspu:NA29_22000 or pspu:NA29_06470 or pspu:NA29_16845 or pspu:NA29_14715 or dex:HWD60_13890 or anx:ACH33_09500 or bof:FQV39_29890 or pspu:NA29_01485 or rbs:RHODOSMS8_01238

17. 3-ketoacyl-CoA thiolase, EC 2.3.1.16
   CoA + 3-Oxotetradecanoyl-CoA <-> Acetyl-CoA + Lauroyl-CoA  (cytosol)
   Genes: pox:MB84_08850 or pspu:NA29_08000 or pspu:NA29_01495 or pox:MB84_16670

18. 3-ketoacyl-CoA thiolase, EC 2.3.1.16
   CoA + 3-Oxodecanoyl-CoA <-> Acetyl-CoA + Octanoyl-CoA  (cytosol)
   Genes: pox:MB84_08850 or pspu:NA29_08000 or pspu:NA29_01495 or pox:MB84_16670

19. (3R)-3-Hydroxyacyl-CoA:NADP+ oxidoreductase, EC 1.1.1.330, 1.1.1.36
   (R)-3-Hydroxyacyl-CoA + NADP <-> 3-Oxoacyl-CoA + NADPH + H+  (cytosol)
   Genes: pspu:NA29_14155 or pspu:NA29_15020

20. Palmitoyl-Coa Deacylase, EC 3.1.2.2, 3.1.2.22
   H2O + Palmitoyl-CoA -> CoA + H+ + Palmitate  (cytosol)
   Genes: bho:D560_3862

21. (3S)-3-Hydroxyacyl-CoA hydro-lyase, EC 4.2.1.-, 4.2.1.134, 4.2.1.17
   (S)-3-Hydroxyacyl-CoA <-> H2O + trans-2-Enoyl-CoA  (cytosol)
   Genes: dex:HWD60_13890